Organism: Paracoccus jeotgali. Proteins placed by automatic annotation (unreviewed entries).

Sub-pathway: CoA from (R)-pantothenate
Step 1 of 5: pantothenate kinase (EC 2.7.1.33). Genes: coaX (CYR75_01895, A0A2K9MC52)
  (R)-pantothenate + ATP = (R)-4'-phosphopantothenate + ADP + H(+) [RHEA:16373]
Step 3 of 5: phosphopantothenoylcysteine decarboxylase (EC 4.1.1.36); phosphopantothenate--cysteine ligase (CTP) (EC 6.3.2.5). Genes: coaBC (CYR75_11505, A0A2K9MGP2)
  N-[(R)-4-phosphopantothenoyl]-L-cysteine + H(+) = (R)-4'-phosphopantetheine + CO2 [RHEA:16793]
  (R)-4'-phosphopantothenate + L-cysteine + CTP = N-[(R)-4-phosphopantothenoyl]-L-cysteine + CMP + diphosphate + H(+) [RHEA:19397]
Step 4 of 5: pantetheine-phosphate adenylyltransferase (EC 2.7.7.3). Genes: coaD (CYR75_09020, A0A2K9MIM5)
  (R)-4'-phosphopantetheine + ATP + H(+) = 3'-dephospho-CoA + diphosphate [RHEA:19801]
Step 5 of 5: dephospho-CoA kinase (EC 2.7.1.24). Genes: coaE (CYR75_12995, A0A2K9MHG3)
  3'-dephospho-CoA + ATP = ADP + CoA + H(+) [RHEA:18245]

Pathway: coenzyme A biosynthesis (cofactor biosynthesis) in Paracoccus jeotgali.
